Organism: Aquiflexum balticum DSM 16537. Proteins placed by automatic annotation (unreviewed entries).

Sub-pathway: malonyl-CoA from acetyl-CoA
Step 1 of 1: biotin carboxylase (EC 6.3.4.14). Genes: SAMN00777080_3923 (A0A1W2H8S1)
  N(6)-biotinyl-L-lysyl-[protein] + hydrogencarbonate + ATP = N(6)-carboxybiotinyl-L-lysyl-[protein] + ADP + phosphate + H(+) [RHEA:13501]
Step 1 of 1: acetyl-CoA carboxytransferase (EC 2.1.3.15). Genes: accD (SAMN00777080_0361, A0A1W2GYP3), accA (SAMN00777080_4207, A0A1W2H9Z8)
  N(6)-carboxybiotinyl-L-lysyl-[protein] + acetyl-CoA = N(6)-biotinyl-L-lysyl-[protein] + malonyl-CoA [RHEA:54728]

Not placed at a step:
Other members. Genes: SAMN00777080_4434 (A0A1W2HA58)

Pathway: malonyl-CoA biosynthesis (lipid metabolism) in Aquiflexum balticum DSM 16537.
